Organism: Borrelia hermsii HS1, genome GCF_001660005.1 (Spirochaetota); 1 of 8 orthologous groups of one pathway present.

- pdxK, Pyridoxal/pyridoxine/pyridoxamine kinase (COG2240; EC 2.7.1.35): AXX13_RS03885 (WP_012422513.1, 264 aa)
Not found in this genome: PdxB (COG1052), dxs (COG1154), pdxA (COG1995), pdxJ (COG0854), pdxH (COG0259), SNZ1 (COG0214), SNZ2 (COG0311)

Pathway or system: Pyridoxal phosphate biosynthesis.
